One subsystem of AGORA2 Fusicatenibacter saccharivorans ERR1022400, a genome-scale metabolic model of Fusicatenibacter saccharivorans ERR1022400, version 2.01: 10 reactions and 11 genes.

1. ATP phosphoribosyltransferase, EC 2.4.2.17
   ATP + 5-Phospho-alpha-D-ribose 1-diphosphate => Diphosphate + 1-(5-Phosphoribosyl)-ATP  (cytosol)
   Genes: ERR1022400.contigs.RAST.CDS.2293 or (unknown gene and ERR1022400.contigs.RAST.CDS.2292)
   MetaNetX MNXR68424

2. phosphoribosyl-ATP pyrophosphatase, EC 3.6.1.31
   H2O + 1-(5-Phosphoribosyl)-ATP => H+ + Diphosphate + 1-(5-Phosphoribosyl)-AMP  (cytosol)
   Genes: ERR1022400.contigs.RAST.CDS.2296 and ERR1022400.contigs.RAST.CDS.2296
   MetaNetX MNXR4426

3. phosphoribosyl-AMP cyclohydrolase, EC 3.5.4.19
   H2O + 1-(5-Phosphoribosyl)-AMP => 1-(5-Phosphoribosyl)-5-[(5-phosphoribosylamino)methylideneamino]imidazole-4-carboxamide  (cytosol)
   Genes: ERR1022400.contigs.RAST.CDS.2296 and ERR1022400.contigs.RAST.CDS.2296
   MetaNetX MNXR4424

4. 1-(5-phosphoribosyl)-5-[(5-phosphoribosylamino)methylideneamino)imidazole-4-carboxamide isomerase, EC 5.3.1.16
   1-(5-Phosphoribosyl)-5-[(5-phosphoribosylamino)methylideneamino]imidazole-4-carboxamide <=> 5-[(5-phospho-1-deoxyribulos-1-ylamino)methylideneamino]-1-(5-phosphoribosyl)imidazole-4-carboxamide  (cytosol)
   Genes: ERR1022400.contigs.RAST.CDS.3481
   MetaNetX MNXR4439

5. Imidazole-glycerol-3-phosphate synthase, EC 2.4.2.-
   L-glutamine + 5-[(5-phospho-1-deoxyribulos-1-ylamino)methylideneamino]-1-(5-phosphoribosyl)imidazole-4-carboxamide => 5-Amino-1-(5-Phospho-D-ribosyl)imidazole-4-carboxamide + D-erythro-1-(Imidazol-4-yl)glycerol 3-phosphate + L-glutamate + H+  (cytosol)
   Genes: ERR1022400.contigs.RAST.CDS.3407 and ERR1022400.contigs.RAST.CDS.3408
   MetaNetX MNXR31741

6. imidazoleglycerol-phosphate dehydratase, EC 4.2.1.19
   D-erythro-1-(Imidazol-4-yl)glycerol 3-phosphate => H2O + 3-(Imidazol-4-yl)-2-oxopropyl phosphate  (cytosol)
   Genes: ERR1022400.contigs.RAST.CDS.2295
   MetaNetX MNXR3090

7. Histidinol-phosphate aminotransferase (EC 2.6.1.9)
   2-Oxoglutarate + L-Histidinol phosphate <=> L-glutamate + 3-(Imidazol-4-yl)-2-oxopropyl phosphate  (cytosol)
   Genes: ERR1022400.contigs.RAST.CDS.2521 and unknown gene
   MetaNetX MNXR31722

8. histidinol-phosphatase, EC 3.1.3.15
   H2O + L-Histidinol phosphate => L-Histidinol + phosphate  (cytosol)
   Genes: ERR1022400.contigs.RAST.CDS.2467 or ERR1022400.contigs.RAST.CDS.1914
   MetaNetX MNXR2969

9. L-histidinol:NAD+ oxidoreductase
   L-Histidinol + NAD+ <=> H+ + L-Histidinal + NADH  (cytosol)
   Genes: ERR1022400.contigs.RAST.CDS.2294
   MetaNetX MNXR58251

10. L-histidinal:NAD+ oxidoreductase
   H2O + L-Histidinal + NAD+ => 2 H+ + L-histidine + NADH  (cytosol)
   Genes: ERR1022400.contigs.RAST.CDS.2294
   MetaNetX MNXR59227

Genes: ERR1022400.contigs.RAST.CDS.2293, ERR1022400.contigs.RAST.CDS.2292, ERR1022400.contigs.RAST.CDS.2294, ERR1022400.contigs.RAST.CDS.2467, ERR1022400.contigs.RAST.CDS.1914, ERR1022400.contigs.RAST.CDS.2521, ERR1022400.contigs.RAST.CDS.3407, ERR1022400.contigs.RAST.CDS.3408, ERR1022400.contigs.RAST.CDS.2295, ERR1022400.contigs.RAST.CDS.2296, ERR1022400.contigs.RAST.CDS.3481

Subsystem: Histidine metabolism